3-deoxy-D-manno-octulosonate biosynthesis in Sinorhizobium mexicanum

Class: Carbohydrate biosynthesis. Proteins placed by automatic annotation (unreviewed entries).

Sub-pathway: 3-deoxy-D-manno-octulosonate from D-ribulose 5-phosphate
Step 2 of 3: 3-deoxy-8-phosphooctulonate synthase (EC 2.5.1.55). Genes: kdsA (FKV68_07765, A0A859QEE3)
  D-arabinose 5-phosphate + phosphoenolpyruvate + H2O = 3-deoxy-alpha-D-manno-2-octulosonate-8-phosphate + phosphate [RHEA:14053]
